L-leucine biosynthesis in Vibrio ruber DSM 16370

Class: Amino-acid biosynthesis. Proteins placed by automatic annotation (unreviewed entries).

Sub-pathway: L-leucine from 3-methyl-2-oxobutanoate
Step 1 of 4: 2-isopropylmalate synthase (EC 2.3.3.13). Genes: leuA_1 (VR7878_00143, A0A1R4L8Z5), leuA_2 (VR7878_01127, A0A1R4LF91)
  3-methyl-2-oxobutanoate + acetyl-CoA + H2O = (2S)-2-isopropylmalate + CoA + H(+) [RHEA:21524]
Step 2 of 4: 3-isopropylmalate dehydratase (EC 4.2.1.33). Genes: leuC (VR7878_00141, A0A1R4L8S6), leuD (VR7878_00140, A0A1R4L988)
  (2R,3S)-3-isopropylmalate = (2S)-2-isopropylmalate [RHEA:32287]
Step 3 of 4: 3-isopropylmalate dehydrogenase (EC 1.1.1.85). Genes: leuB (VR7878_00142, A0A1R4L9G5)
  (2R,3S)-3-isopropylmalate + NAD(+) = 4-methyl-2-oxopentanoate + CO2 + NADH [RHEA:32271]
Step 4 of 4: branched-chain-amino-acid transaminase (EC 2.6.1.42). Genes: ilvE_2 (VR7878_03157, A0A1R4LQV7)
  L-isoleucine + 2-oxoglutarate = (S)-3-methyl-2-oxopentanoate + L-glutamate [RHEA:24801]
  L-leucine + 2-oxoglutarate = 4-methyl-2-oxopentanoate + L-glutamate [RHEA:18321]
  L-valine + 2-oxoglutarate = 3-methyl-2-oxobutanoate + L-glutamate [RHEA:24813]
Step 4 of 4: branched-chain-amino-acid transaminase (EC 2.6.1.42). Genes: ilvE_1 (VR7878_01848, A0A1R4LJR7)
  L-isoleucine + 2-oxoglutarate = (S)-3-methyl-2-oxopentanoate + L-glutamate [RHEA:24801]
  L-valine + 2-oxoglutarate = 3-methyl-2-oxobutanoate + L-glutamate [RHEA:24813]
  L-leucine + 2-oxoglutarate = 4-methyl-2-oxopentanoate + L-glutamate [RHEA:18321]
